# IL9
Organism: Homo sapiens
Evidence: text mining, prediction, high-throughput screens or automatic expansion of pathway diagrams; not curated as such by hand
Identifier: P15248
Protein name: Interleukin-9

Text-mined or predicted regulation:
1. THAP9 (DNA transposase THAP9) induces transcription of IL9 [ExTRI; PMID 20674401, 23913959, 24550509, 24879792]
2. JUNB (Transcription factor JunB) induces transcription of IL9 [ExTRI; PMID 7775604]
3. MYC (Myc proto-oncogene protein) induces transcription of IL9 [ExTRI; PMID 7775604]
4. Transcription factors without a cited paper, each regulates transcription of IL9: CTCF, TFAP2C [PAZAR, DoRothEA confidence D]; GATA3 [HOCOMOCO, PAZAR, DoRothEA confidence C]